Menaquinone biosynthesis in Clostridium cellulosi

Genome GCA_000953215.1 (Clostridia); 5 of 12 orthologous groups present.

- MenH, 2-succinyl-6-hydroxy-2,4-cyclohexadiene-1-carboxylate synthase (COG0596; EC 4.2.99.20): CCDG5_0491 (CDZ23629.1, 308 aa)
- MenE/FadK, O-succinylbenzoic acid-CoA ligase (COG0318; EC 6.2.1.26): CCDG5_0916 (CDZ24035.1, 3289 aa), CCDG5_1412 (CDZ24526.1, 843 aa), CCDG5_1621 (CDZ24729.1, 546 aa)
- FadM, 1,4-dihydroxy-2-naphthoyl-CoA hydrolase (COG0824; EC 3.1.2.28): CCDG5_1458 (CDZ24568.1, 140 aa)
- Add, 6-amino-6-deoxyfutalosine deaminase (COG1816; EC 3.5.4.40): CCDG5_0954 (CDZ24073.1, 339 aa)
- MtnN, Futalosine hydrolase (COG0775; EC 3.2.2.26): CCDG5_1566 (CDZ24676.1, 228 aa)
Not found in this genome: MenF (COG1169), MenD (COG1165), MenC (COG1441), MenB (COG0447), MenA (COG1575), MqnA (COG1427), MqnD (COG2107)
